Pathway: Valine, leucine and isoleucine degradation - Kutzneria albida
KEGG pathway kal00280
Organism: Kutzneria albida (Prokaryotes > Bacteria > Actinomycetota > Kutzneria)
Genes are placed on KEGG's reference pathway by orthology. The organism may not use every step.
Class: Metabolism > Amino acid metabolism

Leucine degradation, leucine => acetoacetate + acetyl-CoA (module M00036, complete in this genome):
1) L-Leucine <=> 4-Methyl-2-oxopentanoate. L-Leucine + 2-Oxoglutarate <=> 4-Methyl-2-oxopentanoate + L-Glutamate (R01090, EC 2.6.1.42). Catalysed by branched-chain amino acid aminotransferase: KALB_6128, KALB_4444, KALB_1950.
2) 4-Methyl-2-oxopentanoate + Enzyme N6-(lipoyl)lysine => [Dihydrolipoyllysine-residue (2-methylpropanoyl)transferase] S-(3-methylbutanoyl)dihydrolipoyllysine. 4-Methyl-2-oxopentanoate + Thiamin diphosphate <=> 3-Methyl-1-hydroxybutyl-ThPP + CO2 (R07601, EC 1.2.4.4). Catalysed by 2-oxoisovalerate dehydrogenase E1 component subunit alpha: KALB_3067, KALB_8691; 2-oxoisovalerate dehydrogenase E1 component subunit beta: KALB_3068, KALB_8690; 2-oxoisovalerate dehydrogenase E1 component: KALB_2837. Then: 3-Methyl-1-hydroxybutyl-ThPP + Enzyme N6-(lipoyl)lysine <=> [Dihydrolipoyllysine-residue (2-methylpropanoyl)transferase] S-(3-methylbutanoyl)dihydrolipoyllysine + Thiamin diphosphate (R07602, EC 1.2.4.4). Catalysed by 2-oxoisovalerate dehydrogenase E1 component subunit alpha: KALB_3067, KALB_8691; 2-oxoisovalerate dehydrogenase E1 component subunit beta: KALB_3068, KALB_8690; 2-oxoisovalerate dehydrogenase E1 component: KALB_2837.
3) [Dihydrolipoyllysine-residue (2-methylpropanoyl)transferase] S-(3-methylbutanoyl)dihydrolipoyllysine => 3-Methylbutanoyl-CoA + Enzyme N6-(dihydrolipoyl)lysine. 3-Methylbutanoyl-CoA + Enzyme N6-(dihydrolipoyl)lysine <=> CoA + [Dihydrolipoyllysine-residue (2-methylpropanoyl)transferase] S-(3-methylbutanoyl)dihydrolipoyllysine (R04097, EC 2.3.1.168). Catalysed by 2-oxoisovalerate dehydrogenase E2 component (dihydrolipoyl transacylase): KALB_3069, KALB_8689.
4) Enzyme N6-(dihydrolipoyl)lysine => Enzyme N6-(lipoyl)lysine. Enzyme N6-(dihydrolipoyl)lysine + NAD+ <=> Enzyme N6-(lipoyl)lysine + NADH + H+ (R07618, EC 1.8.1.4). Catalysed by dihydrolipoyl dehydrogenase: KALB_1941.
5) From the product of step 3: 3-Methylbutanoyl-CoA => 3-Methylcrotonyl-CoA. 3-Methylbutanoyl-CoA + FAD <=> 3-Methylcrotonyl-CoA + FADH2 (R04095, EC 1.3.8.7). Catalysed by acyl-CoA dehydrogenase: KALB_2680, KALB_4402, KALB_3222, KALB_6223, KALB_6224, KALB_5885, KALB_5116, KALB_3437, KALB_6789.
6) 3-Methylcrotonyl-CoA => 3-Methylglutaconyl-CoA. ATP + 3-Methylcrotonyl-CoA + HCO3- <=> ADP + Orthophosphate + 3-Methylglutaconyl-CoA (R04138, EC 6.4.1.4). Catalysed by 3-methylcrotonyl-CoA carboxylase alpha subunit: KALB_7772; 3-methylcrotonyl-CoA carboxylase beta subunit: KALB_7773.
7) 3-Methylglutaconyl-CoA <=> (S)-3-Hydroxy-3-methylglutaryl-CoA. (S)-3-Hydroxy-3-methylglutaryl-CoA <=> 3-Methylglutaconyl-CoA + H2O (R02085, EC 4.2.1.18). Catalysed by methylglutaconyl-CoA hydratase: KALB_1672.
8) (S)-3-Hydroxy-3-methylglutaryl-CoA => Acetoacetate. (S)-3-Hydroxy-3-methylglutaryl-CoA <=> Acetyl-CoA + Acetoacetate (R01360, EC 4.1.3.4). Catalysed by hydroxymethylglutaryl-CoA lyase: KALB_7958.

Propanoyl-CoA metabolism, propanoyl-CoA => succinyl-CoA (module M00741, complete in this genome):
1) Propanoyl-CoA => (S)-Methylmalonyl-CoA. ATP + Propanoyl-CoA + HCO3- <=> ADP + Orthophosphate + (S)-Methylmalonyl-CoA (R01859, EC 6.4.1.3). Catalysed by acetyl-CoA/propionyl-CoA/long-chain acyl-CoA carboxylase, biotin carboxylase, biotin carboxyl carrier protein: KALB_7969; acetyl-CoA/propionyl-CoA carboxylase carboxyl transferase subunit: KALB_1214; propionyl-CoA/long-chain acyl-CoA carboxylase carboxyl transferase subunit: KALB_7963; acyl-CoA carboxylase epsilon subunit: KALB_7964.
2) (S)-Methylmalonyl-CoA <=> (R)-Methylmalonyl-CoA. (R)-Methylmalonyl-CoA <=> (S)-Methylmalonyl-CoA (R02765, EC 5.1.99.1). Catalysed by methylmalonyl-CoA/ethylmalonyl-CoA epimerase: KALB_7547.
3) (R)-Methylmalonyl-CoA <=> Succinyl-CoA (R00833, EC 5.4.99.2). Catalysed by methylmalonyl-CoA mutase: KALB_2858, KALB_2859.

Further reactions:
* 3-Methyl-2-oxobutanoic acid + Thiamin diphosphate => 2-Methyl-1-hydroxypropyl-ThPP. 3-Methyl-2-oxobutanoic acid + Thiamin diphosphate <=> 2-Methyl-1-hydroxypropyl-ThPP + CO2 (R07599, EC 1.2.4.4). Catalysed by 2-oxoisovalerate dehydrogenase E1 component subunit alpha: KALB_3067, KALB_8691; 2-oxoisovalerate dehydrogenase E1 component subunit beta: KALB_3068, KALB_8690; 2-oxoisovalerate dehydrogenase E1 component: KALB_2837.
* 2-Methyl-1-hydroxypropyl-ThPP + Enzyme N6-(lipoyl)lysine <=> [Dihydrolipoyllysine-residue (2-methylpropanoyl)transferase] S-(2-methylpropanoyl)dihydrolipoyllysine + Thiamin diphosphate (R07600, EC 1.2.4.4). Catalysed by 2-oxoisovalerate dehydrogenase E1 component subunit alpha: KALB_3067, KALB_8691; 2-oxoisovalerate dehydrogenase E1 component subunit beta: KALB_3068, KALB_8690; 2-oxoisovalerate dehydrogenase E1 component: KALB_2837.
* (S)-3-Methyl-2-oxopentanoic acid + Thiamin diphosphate => 2-Methyl-1-hydroxybutyl-ThPP. (S)-3-Methyl-2-oxopentanoic acid + Thiamin diphosphate <=> 2-Methyl-1-hydroxybutyl-ThPP + CO2 (R07603, EC 1.2.4.4). Catalysed by 2-oxoisovalerate dehydrogenase E1 component subunit alpha: KALB_3067, KALB_8691; 2-oxoisovalerate dehydrogenase E1 component subunit beta: KALB_3068, KALB_8690; 2-oxoisovalerate dehydrogenase E1 component: KALB_2837.
* Enzyme N6-(lipoyl)lysine + 2-Methyl-1-hydroxybutyl-ThPP => [Dihydrolipoyllysine-residue (2-methylpropanoyl)transferase] S-(2-methylbutanoyl)dihydrolipoyllysine + Thiamin diphosphate. 2-Methyl-1-hydroxybutyl-ThPP + Enzyme N6-(lipoyl)lysine <=> [Dihydrolipoyllysine-residue (2-methylpropanoyl)transferase] S-(2-methylbutanoyl)dihydrolipoyllysine + Thiamin diphosphate (R07604, EC 1.2.4.4). Catalysed by 2-oxoisovalerate dehydrogenase E1 component subunit alpha: KALB_3067, KALB_8691; 2-oxoisovalerate dehydrogenase E1 component subunit beta: KALB_3068, KALB_8690; 2-oxoisovalerate dehydrogenase E1 component: KALB_2837.
* [Dihydrolipoyllysine-residue (2-methylpropanoyl)transferase] S-(2-methylbutanoyl)dihydrolipoyllysine => (S)-2-Methylbutanoyl-CoA + Enzyme N6-(dihydrolipoyl)lysine. (S)-2-Methylbutanoyl-CoA + Enzyme N6-(dihydrolipoyl)lysine <=> CoA + [Dihydrolipoyllysine-residue (2-methylpropanoyl)transferase] S-(2-methylbutanoyl)dihydrolipoyllysine (R03174, EC 2.3.1.168). Catalysed by 2-oxoisovalerate dehydrogenase E2 component (dihydrolipoyl transacylase): KALB_3069, KALB_8689.
* (S)-2-Methylbutanoyl-CoA => 2-Methylbut-2-enoyl-CoA. (S)-2-Methylbutanoyl-CoA + Acceptor <=> 2-Methylbut-2-enoyl-CoA + Reduced acceptor (R03172, EC 1.3.8.5, 1.3.8.7). Catalysed by acyl-CoA dehydrogenase: KALB_2680, KALB_4402, KALB_3222, KALB_6223, KALB_6224, KALB_5885, KALB_5116, KALB_3437, KALB_6789; short-chain 2-methylacyl-CoA dehydrogenase: KALB_7771.
* 2-Methylbut-2-enoyl-CoA => (2S,3S)-3-Hydroxy-2-methylbutanoyl-CoA. (2S,3S)-3-Hydroxy-2-methylbutanoyl-CoA <=> 2-Methylbut-2-enoyl-CoA + H2O (R04204, EC 4.2.1.17). Catalysed by enoyl-CoA hydratase: KALB_3289, KALB_8280, KALB_7491; 3-hydroxyacyl-CoA dehydrogenase / enoyl-CoA hydratase / 3-hydroxybutyryl-CoA epimerase: KALB_7733.
* (2S,3S)-3-Hydroxy-2-methylbutanoyl-CoA <=> 2-Methylacetoacetyl-CoA. (2S,3S)-3-Hydroxy-2-methylbutanoyl-CoA + NAD+ <=> 2-Methylacetoacetyl-CoA + NADH + H+ (R04203, EC 1.1.1.35). Catalysed by 3-hydroxyacyl-CoA dehydrogenase / enoyl-CoA hydratase / 3-hydroxybutyryl-CoA epimerase: KALB_7733.
* 2-Methylacetoacetyl-CoA => Propanoyl-CoA + Acetyl-CoA. Propanoyl-CoA + Acetyl-CoA <=> CoA + 2-Methylacetoacetyl-CoA (R00927, EC 2.3.1.16). Catalysed by acetyl-CoA acyltransferase: KALB_6813, KALB_2159.
* Acetyl-CoA <=> Acetoacetyl-CoA. 2 Acetyl-CoA <=> CoA + Acetoacetyl-CoA (R00238, EC 2.3.1.16, 2.3.1.9). Catalysed by acetyl-CoA C-acetyltransferase: KALB_6381, KALB_7546, KALB_3392, KALB_3397, KALB_838, KALB_1927, KALB_7732, KALB_8678; acetyl-CoA acyltransferase: KALB_6813, KALB_2159.
* [Dihydrolipoyllysine-residue (2-methylpropanoyl)transferase] S-(2-methylpropanoyl)dihydrolipoyllysine => 2-Methylpropanoyl-CoA + Enzyme N6-(dihydrolipoyl)lysine. 2-Methylpropanoyl-CoA + Enzyme N6-(dihydrolipoyl)lysine <=> CoA + [Dihydrolipoyllysine-residue (2-methylpropanoyl)transferase] S-(2-methylpropanoyl)dihydrolipoyllysine (R02662, EC 2.3.1.168). Catalysed by 2-oxoisovalerate dehydrogenase E2 component (dihydrolipoyl transacylase): KALB_3069, KALB_8689.
* 2-Methylpropanoyl-CoA => 2-Methylprop-2-enoyl-CoA. 2-Methylpropanoyl-CoA + Acceptor <=> 2-Methylprop-2-enoyl-CoA + Reduced acceptor (R02661, EC 1.3.8.5, 1.3.8.7). Catalysed by acyl-CoA dehydrogenase: KALB_2680, KALB_4402, KALB_3222, KALB_6223, KALB_6224, KALB_5885, KALB_5116, KALB_3437, KALB_6789; short-chain 2-methylacyl-CoA dehydrogenase: KALB_7771.
* 2-Methylprop-2-enoyl-CoA => (S)-3-Hydroxyisobutyryl-CoA. 2-Methylprop-2-enoyl-CoA + H2O <=> (S)-3-Hydroxyisobutyryl-CoA (R04224, EC 4.2.1.17). Catalysed by enoyl-CoA hydratase: KALB_3289, KALB_8280, KALB_7491; 3-hydroxyacyl-CoA dehydrogenase / enoyl-CoA hydratase / 3-hydroxybutyryl-CoA epimerase: KALB_7733.
* (S)-3-Hydroxyisobutyrate <=> (S)-Methylmalonate semialdehyde. (S)-3-Hydroxyisobutyrate + NAD+ <=> (S)-Methylmalonate semialdehyde + NADH + H+ (R05066, EC 1.1.1.31). Catalysed by 3-hydroxyisobutyrate dehydrogenase: KALB_3288.
* (S)-Methylmalonate semialdehyde => Methylmalonate. (S)-Methylmalonate semialdehyde + NAD+ + H2O <=> Methylmalonate + NADH + H+ (R03869, EC 1.2.1.3). Catalysed by aldehyde dehydrogenase (NAD+): KALB_3418, KALB_1233, KALB_4726, KALB_8010, KALB_1533.
* Methylmalonate => (R)-Methylmalonyl-CoA. Methylmalonate + CoA + ATP <=> (R)-Methylmalonyl-CoA + AMP + Diphosphate (R03383, EC 6.2.1.-). Catalysed by malonyl-CoA/methylmalonyl-CoA synthetase: KALB_8165.
* 3-Methylcrotonyl-CoA <=> 3-Hydroxyisovaleryl-CoA. 3-Hydroxyisovaleryl-CoA <=> 3-Methylcrotonyl-CoA + H2O (R04137, EC 4.2.1.17). Catalysed by enoyl-CoA hydratase: KALB_3289, KALB_8280, KALB_7491; 3-hydroxyacyl-CoA dehydrogenase / enoyl-CoA hydratase / 3-hydroxybutyryl-CoA epimerase: KALB_7733.
* Acetoacetate <=> Acetoacetyl-CoA. Succinyl-CoA + Acetoacetate <=> Succinate + Acetoacetyl-CoA (R00410, EC 2.8.3.5). Catalysed by 3-oxoacid CoA-transferase subunit A: KALB_5582, KALB_187; 3-oxoacid CoA-transferase subunit B: KALB_5581, KALB_186.
* L-Valine <=> 3-Methyl-2-oxobutanoic acid. L-Valine + 2-Oxoglutarate <=> 3-Methyl-2-oxobutanoic acid + L-Glutamate (R01214, EC 2.6.1.42). Catalysed by branched-chain amino acid aminotransferase: KALB_6128, KALB_4444, KALB_1950.
* 2-Methyl-3-oxopropanoate => Propanoyl-CoA. 2-Methyl-3-oxopropanoate + CoA + NAD+ <=> Propanoyl-CoA + CO2 + NADH + H+ (R00922, EC 1.2.1.27). Catalysed by malonate-semialdehyde dehydrogenase (acetylating) / methylmalonate-semialdehyde dehydrogenase: KALB_3285, KALB_8540, KALB_2166.
* L-Isoleucine <=> (S)-3-Methyl-2-oxopentanoic acid. L-Isoleucine + 2-Oxoglutarate <=> (S)-3-Methyl-2-oxopentanoic acid + L-Glutamate (R02199, EC 2.6.1.42). Catalysed by branched-chain amino acid aminotransferase: KALB_6128, KALB_4444, KALB_1950.
* L-3-Aminoisobutanoate <=> (S)-Methylmalonate semialdehyde. L-3-Aminoisobutanoate + 2-Oxoglutarate <=> (S)-Methylmalonate semialdehyde + L-Glutamate (R04188, EC 2.6.1.22). Catalysed by 4-aminobutyrate aminotransferase / (S)-3-amino-2-methylpropionate transaminase / 5-aminovalerate transaminase: KALB_3002.

Modules complete in this genome:
* Leucine degradation, leucine => acetoacetate + acetyl-CoA (M00036)
* Propanoyl-CoA metabolism, propanoyl-CoA => succinyl-CoA (M00741)
